MapMan bin: Protein translocation > chloroplast > thylakoid membrane Tat translocation system > component Tha4
Species: Olea europaea
Database: MapMan bin assignment (PLAZA 5.0)
Identifier: 23.1.6.2
Parent bin: Protein translocation > chloroplast > thylakoid membrane Tat translocation system

Genes assigned to this bin (3):
- Oeu016441.1
- Oeu027474.1
- Oeu038443.2
